Gut microbiome atlas model msp_0489: Nitrotoluene degradation
Organism: unclassified Blautia (metagenomic species pangenome msp_0489)
3 reactions.
The model file names no subsystems; reactions are grouped by the subsystem or pathway that their identifiers have in BiGG, VMH, KEGG or MetaCyc, so a group may be only a fragment of its pathway.

- 2 NADPH + 2 H+ + Trinitrotoluene → H2O + 2 NADP + 4-Hydroxylamino-2,6-dinitrotoluene in the cytosol. rxn07804 (EC 1.-.-.-), no gene assigned.
- 2 NADH + 2 H+ + Trinitrotoluene → H2O + 2 NAD + 4-Hydroxylamino-2,6-dinitrotoluene in the cytosol. rxn07807 (EC 1.-.-.-), no gene assigned.
- 2 NADH + 2 H+ + Trinitrotoluene ⇌ H2O + 2 NAD + 2-Hydroxylamino-4,6-dinitrotoluene in the cytosol. rxn07832 (EC 1.-.-.-), no gene assigned.